Organism: Homo sapiens

Components:
- PPM1G (Protein phosphatase 1G, UniProt O15355)
- ZNHIT1 (Zinc finger HIT domain-containing protein 1, UniProt O43257)
- KAT7 (Histone acetyltransferase KAT7, UniProt O95251)
- YEATS4 (YEATS domain-containing protein 4, UniProt O95619)
- MBTD1 (MBT domain-containing protein 1, UniProt Q05BQ5)
- MORF4L2 (Mortality factor 4-like protein 2, UniProt Q15014)
- EPC2 (Enhancer of polycomb homolog 2, UniProt Q52LR7)
- PALB2 (Partner and localizer of BRCA2, UniProt Q86YC2)
- KAT5 (Histone acetyltransferase KAT5, UniProt Q92993)
- EME1 (Structure-specific endonuclease subunit EME1, UniProt Q96AY2)
- EP400 (E1A-binding protein p400, UniProt Q96L91)
- KCTD15 (BTB/POZ domain-containing protein KCTD15, UniProt Q96SI1)
- ANP32E (Acidic leucine-rich nuclear phosphoprotein 32 family member E, UniProt Q9BTT0)
- ACTR6 (Actin-related protein 6, UniProt Q9GZN1)
- BRD8 (Bromodomain-containing protein 8, UniProt Q9H0E9)
- EPC1 (Enhancer of polycomb homolog 1, UniProt Q9H2F5)
- DMAP1 (DNA methyltransferase 1-associated protein 1, UniProt Q9NPF5)
- MRGBP (MRG/MORF4L-binding protein, UniProt Q9NV56)
- ING3 (Inhibitor of growth protein 3, UniProt Q9NXR8)
- CFDP1 (Heterochromatin-stabilizing protein CFDP1, UniProt Q9UEE9)
- ING4 (Inhibitor of growth protein 4, UniProt Q9UNL4)
- RUVBL1 (RuvB-like 1, UniProt Q9Y265)
- MRFAP1 (MORF4 family-associated protein 1, UniProt Q9Y605)

Evidence: machine learning method evidence used in automatic assertion (ECO:0008004)

Complex: Predicted complex ACTR6-ANP32E-BRD8-CFDP1 and others
Complex Portal accession: CPX-26056